Lipid IV(A) biosynthesis in Duganella callida

Class: Glycolipid biosynthesis. Proteins placed by automatic annotation (unreviewed entries).

Sub-pathway: lipid IV(A) from (3R)-3-hydroxytetradecanoyl-[acyl-carrier-protein] and UDP-N-acetyl-alpha-D-glucosamine
Step 1 of 6: acyl-[acyl-carrier-protein]--UDP-N-acetylglucosamine O-acyltransferase (EC 2.3.1.129). Genes: lpxA (E4L98_08010, A0A4Y9SQW2)
  a (3R)-hydroxyacyl-[ACP] + UDP-N-acetyl-alpha-D-glucosamine = a UDP-3-O-[(3R)-3-hydroxyacyl]-N-acetyl-alpha-D-glucosamine + holo-[ACP] [RHEA:67812]
Step 2 of 6: UDP-3-O-acyl-N-acetylglucosamine deacetylase (EC 3.5.1.108). Genes: lpxC (E4L98_06265, A0A4Y9SMM5)
  a UDP-3-O-[(3R)-3-hydroxyacyl]-N-acetyl-alpha-D-glucosamine + H2O = a UDP-3-O-[(3R)-3-hydroxyacyl]-alpha-D-glucosamine + acetate [RHEA:67816]
Step 4 of 6: UDP-2,3-diacylglucosamine diphosphatase (EC 3.6.1.54). Genes: lpxH (E4L98_02925, A0A4Y9SWV9)
  UDP-2-N,3-O-bis[(3R)-3-hydroxytetradecanoyl]-alpha-D-glucosamine + H2O = 2-N,3-O-bis[(3R)-3-hydroxytetradecanoyl]-alpha-D-glucosaminyl 1-phosphate + UMP + 2 H(+) [RHEA:25213]

Not placed at a step:
Other members. Genes: lpxK (E4L98_26260, A0A4Y9S673), E4L98_19845 (A0A4Y9S8T7)
